Organism: Lolium perenne
Source: MapMan bin assignment (PLAZA 5.0)

PH-sensor protein (1):
V3.Lp_chr3_0G20522

Xanthophyll cycle (2):
V3.Lp_chr2_0G14494, V3.Lp_chr2_0G22126

Regulatory protein (3):
V3.Lp_chr7_0.1G7666, V3.Lp_chr4_0G7610, V3.Lp_chr6_0G8288

Regulatory protein (1):
V3.Lp_chr7_0.1G7370

Regulatory protein (1):
V3.Lp_chr2_0G12078

MapMan bin: Photosynthesis > photophosphorylation > photosystem II > photosynthetic acclimation > non-photochemical quenching (NPQ) > qE/qZ-type quenching
Identifier: 1.1.1.5.3.1
Parent bin: Photosynthesis > photophosphorylation > photosystem II > photosynthetic acclimation > non-photochemical quenching (NPQ)
Child terms with annotated genes: Photosynthesis > photophosphorylation > photosystem II > photosynthetic acclimation > non-photochemical quenching (NPQ) > qE/qZ-type quenching > pH-sensor protein (PsbS) (1); Photosynthesis > photophosphorylation > photosystem II > photosynthetic acclimation > non-photochemical quenching (NPQ) > qE/qZ-type quenching > xanthophyll cycle (2); Photosynthesis > photophosphorylation > photosystem II > photosynthetic acclimation > non-photochemical quenching (NPQ) > qE/qZ-type quenching > regulatory protein (FLAP1) (3); Photosynthesis > photophosphorylation > photosystem II > photosynthetic acclimation > non-photochemical quenching (NPQ) > qE/qZ-type quenching > regulatory protein (DLDG1) (1); Photosynthesis > photophosphorylation > photosystem II > photosynthetic acclimation > non-photochemical quenching (NPQ) > qE/qZ-type quenching > regulatory protein (YCF10) (1)
